Arginine and proline metabolism in Flavobacterium sp. S1
Subsystem of Flavobacterium_sp_S1_bc01_testmultiplegenomes (TheMEMOLab/SalmonMicrobialGenomeAtlas_SMGA), a genome-scale metabolic model of Flavobacterium sp. S1. It holds 16 reactions and 11 genes.

1. 5-deoxyadenosine nuclosidase
   5-Deoxyadenosine + H2O → 5-deoxyribose + Adenine  (cytosol)

2. amidase, EC 3.5.1.4
   4-Guanidinobutanamide + H2O → 4-Guanidinobutanoate + Ammonium  (cytosol)
   Genes: Flavobacterium_sp._S1_bc01__testmultiplegenomes.RAST.CDS.1732 or Flavobacterium_sp._S1_bc01__testmultiplegenomes.RAST.CDS.13

3. amidase, EC 3.5.1.11, 3.5.1.4
   H2O + 2-Phenylacetamide → Ammonium + phenylacetate  (cytosol)
   Genes: Flavobacterium_sp._S1_bc01__testmultiplegenomes.RAST.CDS.1732 or Flavobacterium_sp._S1_bc01__testmultiplegenomes.RAST.CDS.13

4. amidase, EC 3.5.1.4
   Acetamide + H2O → Acetate + Ammonium  (cytosol)
   Genes: Flavobacterium_sp._S1_bc01__testmultiplegenomes.RAST.CDS.1732 or Flavobacterium_sp._S1_bc01__testmultiplegenomes.RAST.CDS.13

5. amidase, EC 3.5.1.4
   Acrylamide + H2O → acrylate + Ammonium  (cytosol)
   Genes: Flavobacterium_sp._S1_bc01__testmultiplegenomes.RAST.CDS.13 or Flavobacterium_sp._S1_bc01__testmultiplegenomes.RAST.CDS.1732

6. arginine decarboxylase, EC 4.1.1.19
   L-arginine + H+ → agmatinium(2+) + CO2  (cytosol)
   Genes: Flavobacterium_sp._S1_bc01__testmultiplegenomes.RAST.CDS.3389

7. Agmantine deiminase
   agmatinium(2+) + H2O → N-Carbamoylputrescine + Ammonium  (cytosol)
   Genes: Flavobacterium_sp._S1_bc01__testmultiplegenomes.RAST.CDS.15

8. N-Carbamoylputrescine amidase
   H2O + 2 H+ + N-Carbamoylputrescine → CO2 + Ammonium + Putrescine  (cytosol)
   Genes: Flavobacterium_sp._S1_bc01__testmultiplegenomes.RAST.CDS.13

9. 2-dehydro-3-deoxy-phosphogluconate aldolase, EC 4.1.3.16, 4.1.3.42
   4-hydroxy-2-oxoglutarate(2-) ⇌ glyoxylate + Pyruvate  (cytosol)
   Genes: Flavobacterium_sp._S1_bc01__testmultiplegenomes.RAST.CDS.3029 and Flavobacterium_sp._S1_bc01__testmultiplegenomes.RAST.CDS.3029

10. 5-methylthioribose kinase, EC 2.7.1.100
   5-Methylthio-D-ribose + ATP → 5-Methylthio-5-deoxy-D-ribose 1-phosphate + ADP + H+  (cytosol)
   Genes: Flavobacterium_sp._S1_bc01__testmultiplegenomes.RAST.CDS.208

11. ornithine transaminase, EC 2.6.1.13
   2-Oxoglutarate + Ornithine → L-Glutamate 5-semialdehyde + L-glutamate  (cytosol)
   Genes: Flavobacterium_sp._S1_bc01__testmultiplegenomes.RAST.CDS.255

12. Glutamate-5-semialdehyde dehydrogenase, reversible
   L-Glutamate 5-phosphate + H+ + NADPH ⇌ L-Glutamate 5-semialdehyde + NADP+ + phosphate  (cytosol)
   Genes: Flavobacterium_sp._S1_bc01__testmultiplegenomes.RAST.CDS.3531

13. glutamate 5-kinase, EC 2.7.2.11
   ATP + L-glutamate → ADP + L-Glutamate 5-phosphate  (cytosol)
   Genes: Flavobacterium_sp._S1_bc01__testmultiplegenomes.RAST.CDS.3532

14. L-ProlineNADP+ 5-oxidoreductase
   NADP+ + L-proline ⇌ 1-Pyrroline-5-carboxylate + 2 H+ + NADPH  (cytosol)
   Genes: Flavobacterium_sp._S1_bc01__testmultiplegenomes.RAST.CDS.1317

15. L-ProlineNAD+ 5-Oxidoreductase, EC 1.5.1.2, 1.5.99.8
   NAD+ + L-proline → 1-Pyrroline-5-carboxylate + 2 H+ + NADH  (cytosol)
   Genes: Flavobacterium_sp._S1_bc01__testmultiplegenomes.RAST.CDS.1317

16. N-succinyl-L-ornithine transcarbamylase
   Carbamoyl phosphate + N2-Succinyl-L-ornithine → phosphate + N-succinyl-L-citrulline  (cytosol)
   Genes: Flavobacterium_sp._S1_bc01__testmultiplegenomes.RAST.CDS.3533